One subsystem of Gut microbiome atlas model msp_0609, a genome-scale metabolic model of unclassified Bacteroides (metagenomic species pangenome msp_0609): 53 reactions.
The model file names no subsystems; reactions are grouped by the subsystem or pathway that their identifiers have in BiGG, VMH, KEGG or MetaCyc, so a group may be only a fragment of its pathway.

reaction | equation | compartment | EC | gene rule | PMID
rxn00107 | ATP + 2'-Deoxy-5-hydroxymethylcytidine-5'-diphosphate <=> ADP + 2'-Deoxy-5-hydroxymethylcytidine-5'-triphosphate | cytosol | 2.7.4.6 | - | -
ATP:nucleoside-diphosphate phosphatransferase | ATP + UDP <=> ADP + UTP | cytosol | 2.7.4.6 | - | -
UTP:cytidine 5'-phosphotransferase | UTP + Cytidine => UDP + CMP | cytosol | 2.7.1.48 | - | -
UTP:ammonia ligase(ADP-forming) | ATP + NH3 + UTP <=> ADP + Phosphate + CTP + 2 H+ | cytosol | 6.3.4.2 | - | -
CTP pyrophosphohydrolase | H2O + CTP => PPi + CMP | cytosol | 3.6.1.8 | - | -
ATP:nucleoside-diphosphate phosphatransferase | ATP + CDP <=> ADP + CTP | cytosol | 2.7.4.6 | - | -
UTP:ammonia ligase(ADP-forming) | H2O + ATP + L-Glutamine + UTP => ADP + Phosphate + L-Glutamate + CTP + 2 H+ | cytosol | 6.3.4.2 | - | -
Uridine triphosphate pyrophosphohydrolase | H2O + UTP => PPi + UMP | cytosol | 3.6.1.8, 3.6.1.19 | - | -
ATP:nucleoside-phosphate phosphotransferase | ATP + UMP <=> ADP + UDP | cytosol | 2.7.4.4, 2.7.4.14, 2.7.4.22, 2.7.4.- | - | -
Uridine 5'-monophosphate phosphohydrolase | H2O + UMP => Phosphate + H+ + Uridine | cytosol | 3.1.3.5, 3.1.3.5 | - | -
ATP:uridine 5'-phosphotransferase | ATP + Uridine => ADP + UMP | cytosol | 2.7.1.48 | - | -
Orotidine-5'-phosphate carboxy-lyase | H+ + Orotidylic acid <=> CO2 + UMP | cytosol | 4.1.1.23 | - | -
UTP:uridine 5'-phosphotransferase | UTP + Uridine => UDP + UMP | cytosol | 2.7.1.48 | - | -
GTP:uridine 5'-phosphotransferase | GTP + Uridine => GDP + UMP | cytosol | 2.7.1.48 | - | -
ITP:uridine 5'-phosphotransferase | ITP + Uridine => IDP + UMP | cytosol | 2.7.1.48 | - | -
Uridine:orthophosphate ribosyltransferase | Phosphate + H+ + Uridine <=> Uracil + Ribose 1-phosphate | cytosol | 2.4.2.2, 2.4.2.3 | - | -
UMP:pyrophosphate phosphoribosyltransferase | Uracil + PRPP => PPi + UMP | cytosol | 2.4.2.9 | - | -
5,6-Dihydrouracil:NAD+ oxidoreductase | NADH + H+ + Uracil => NAD + Hydrouracil | cytosol | 1.3.1.1 | - | -
deoxyuridine:orthophosphate 2-deoxy-D-ribosyltransferase | Phosphate + H+ + Deoxyuridine <=> Uracil + deoxyribose-1-phosphate | cytosol | 2.4.2.1, 2.4.2.4, 2.4.2.23, 2.4.2.2 | - | -
dGTP:uridine 5'-phosphotransferase | dGTP + Uridine => UMP + dGDP | cytosol | 2.7.1.48 | - | -
dUTP:uridine 5'-phosphotransferase | Uridine + dUTP => UMP + dUDP | cytosol | 2.7.1.48 | - | -
ATP:dTMP phosphotransferase | ATP + dUMP <=> ADP + dUDP | cytosol | 2.7.4.4, 2.7.4.9 | - | -
ATP:nucleoside-diphosphate phosphatransferase | ATP + dUDP <=> ADP + dUTP | cytosol | 2.7.4.6 | - | -
dUTP nucleotidohydrolase | H2O + dUTP => PPi + dUMP | cytosol | 3.6.1.19, 3.6.1.23 | - | -
5'-nucleotidase (dUMP) | H2O + dUMP => Phosphate + H+ + Deoxyuridine | cytosol | 3.1.3.5, 3.1.3.5 | - | -
ATP:deoxyuridine 5'-phosphotransferase | ATP + Deoxyuridine => ADP + dUMP | cytosol | 2.7.1.21 | - | -
dUTP:cytidine 5'-phosphotransferase | dUTP + Cytidine => CMP + dUDP | cytosol | 2.7.1.48 | - | -
Ribonucleotide reductase: UTP | UTP + trdrd => H2O + dUTP + trdox | cytosol | 1.17.4.2 | - | -
UDPglucose pyrophosphohydrolase | H2O + UDP-glucose => Glucose-1-phosphate + UMP | cytosol | 3.6.1.8, 3.6.1.9, 3.6.1.45 | - | -
Cytidine-5'-monophosphate phosphoribo(deoxyribo)hydrolase | H2O + CMP <=> ribose-5-phosphate + Cytosine | cytosol | 3.2.2.10 | - | -
Cytidine-5'-monophosphate phosphohydrolase | H2O + CMP => Phosphate + H+ + Cytidine | cytosol | 3.1.3.5, 3.1.3.5 | - | -
ATP:cytidine 5'-phosphotransferase | ATP + Cytidine => ADP + CMP | cytosol | 2.7.1.48 | - | -
GTP:cytidine 5'-phosphotransferase | GTP + Cytidine => GDP + CMP | cytosol | 2.7.1.48 | - | -
ITP:cytidine 5'-phosphotransferase | ITP + Cytidine => CMP + IDP | cytosol | 2.7.1.48 | - | -
Cytidine aminohydrolase | H2O + H+ + Cytidine => NH3 + Uridine | cytosol | 3.5.4.5 | - | -
dGTP:cytidine 5'-phosphotransferase | dGTP + Cytidine => CMP + dGDP | cytosol | 2.7.1.48 | - | -
ATP:CMP phosphotransferase | ATP + CMP <=> ADP + CDP | cytosol | 2.7.4.14 | - | -
Carbon-dioxide:L-glutamine amido-ligase (ADP-forming, | H2O + 2 ATP + L-Glutamine + H2CO3 => 2 ADP + Phosphate + L-Glutamate + H+ + Carbamoylphosphate | cytosol | 6.3.5.5 | - | -
Carbamoyl-phosphate:L-aspartate carbamoyltransferase | L-Aspartate + Carbamoylphosphate => Phosphate + 2 H+ + N-Carbamoyl-L-aspartate | cytosol | 2.1.3.2 | - | -
(S)-Dihydroorotate amidohydrolase | H2O + S-Dihydroorotate <=> H+ + N-Carbamoyl-L-aspartate | cytosol | 3.5.2.3 | - | -
5,6-Dihydrothymine:NAD+ oxidoreductase | NADH + H+ + Thymine => NAD + Dihydrothymine | cytosol | 1.3.1.1 | - | -
ATP:dTMP phosphotransferase | ATP + dTMP <=> ADP + dTDP | cytosol | 2.7.4.12, 2.7.4.9 | - | -
Deoxycytidine aminohydrolase | H2O + H+ + Deoxycytidine => NH3 + Deoxyuridine | cytosol | 3.5.4.14, 3.5.4.5 | - | -
ATP:pseudouridine 5'-phosphotransferase | ATP + Pseudouridine => ADP + Pseudouridine 5'-phosphate | cytosol | 2.7.1.83 | - | -
2',3'-Cyclic UMP 3'-nucleotidohydrolase | H2O + 2',3'-Cyclic UMP => 3'-UMP | cytosol | 3.1.4.16 | - | -
Uridine 3'-monophosphate phosphohydrolase | H2O + 3'-UMP => Phosphate + H+ + Uridine | cytosol | 3.1.3.6 | - | -
2',3'-Cyclic CMP 3'-nucleotidohydrolase | H2O + 2',3'-Cyclic CMP => 3'-CMP | cytosol | 3.1.4.16 | - | -
Cytidine 3'-phosphate phosphohydrolase | H2O + 3'-CMP => Phosphate + H+ + Cytidine | cytosol | 3.1.3.6 | - | -
TRDR | NADP + trdrd => NADPH + H+ + trdox | cytosol | 1.6.4.5, 1.8.1.9 | - | -
2'-Deoxyuridine 5'-diphosphate:oxidized-thioredoxin | UDP + trdrd => H2O + dUDP + trdox | cytosol | 1.17.4.1 | - | -
(S)-Dihydroorotate:oxygen oxidoreductase | O2 + S-Dihydroorotate => H2O2 + Orotate | cytosol | 1.3.3.1, 1.3.99.11 | - | -
(S)-Dihydroorotate:(acceptor) oxidoreductase | NADH + H+ + Orotate => NAD + S-Dihydroorotate | cytosol | 1.3.1.14, 1.3.99.11, 1.3.3.2 | - | -
Orotidine-5'-phosphate:pyrophosphate phosphoribosyltransferase | PRPP + Orotate => PPi + Orotidylic acid | cytosol | 2.4.2.10 | - | -

Subsystem: Pyrimidine metabolism